Pentose phosphate pathway in Vermiphilus pyriformis

Genome GCA_022559525.1 (Other_Bacteria); 5 of 8 orthologous groups present.

- Zwf, Glucose-6-phosphate dehydrogenase (COG0364; EC 1.1.1.49): KG892_03965 (UNE35123.1, 464 aa)
  D-glucose 6-phosphate + NADP(+) = 6-phospho-D-glucono-1,5-lactone + NADPH + H(+)
- Rpe, Ribulose-5-phosphate 3-epimerase (COG0036; EC 5.1.3.1): KG892_04400 (UNE35206.1, 217 aa)
  D-ribulose 5-phosphate = D-xylulose 5-phosphate
- RpiB, Ribose 5-phosphate isomerase B (COG0698; EC 5.3.1.6): KG892_00660 (UNE35525.1, 170 aa)
  aldehydo-D-ribose 5-phosphate = D-ribulose 5-phosphate
- TktA, Transketolase (COG0021; EC 2.2.1.1): KG892_04055 (UNE35141.1, 625 aa)
  D-sedoheptulose 7-phosphate + D-glyceraldehyde 3-phosphate = aldehydo-D-ribose 5-phosphate + D-xylulose 5-phosphate
- TalB, Transaldolase (COG0176; EC 2.2.1.2): KG892_04215 (UNE35170.1, 219 aa)
  D-sedoheptulose 7-phosphate + D-glyceraldehyde 3-phosphate = D-erythrose 4-phosphate + beta-D-fructose 6-phosphate
Not found in this genome: Pgl (COG0363), Gnd (COG0362), RpiA (COG0120)
